A KEGG organism pathway
Organism: Candidatus Nitrospira allomarina (Prokaryotes > Bacteria > Nitrospirota > Nitrospira)
Genes are placed on KEGG's reference pathway by orthology. The organism may not use every step.

Reactions
L-Tyrosine <=> 3-(4-Hydroxyphenyl)pyruvate. L-Tyrosine + 2-Oxoglutarate <=> 3-(4-Hydroxyphenyl)pyruvate + L-Glutamate (R00734, EC 2.6.1.1, 2.6.1.9). Catalysed by aspartate aminotransferase: PP769_15000; histidinol-phosphate aminotransferase: hisC (PP769_06825).
Homogentisate => 4-Maleylacetoacetate. Homogentisate + Oxygen <=> 4-Maleylacetoacetate (R02519, EC 1.13.11.5). Catalysed by homogentisate 1,2-dioxygenase: PP769_13855.
3,4-Dihydroxyphenylacetaldehyde => 3,4-Dihydroxyphenylacetate. 3,4-Dihydroxyphenylacetaldehyde + NAD+ + H2O <=> 3,4-Dihydroxyphenylacetate + NADH + H+ (R03300, EC 1.2.1.39). Catalysed by phenylacetaldehyde dehydrogenase: PP769_03680.
L-Tyrosine <=> Phenol. L-Tyrosine + H2O <=> Phenol + Pyruvate + Ammonia (R00728, EC 4.1.99.2). Catalysed by tyrosine phenol-lyase: PP769_10995.
4-Hydroxyphenylacetaldehyde <=> 4-Hydroxyphenylacetate. 4-Hydroxyphenylacetaldehyde + NAD+ + H2O <=> 4-Hydroxyphenylacetate + NADH + H+ (R02695, EC 1.2.1.39). Catalysed by phenylacetaldehyde dehydrogenase: PP769_03680.
3,4-Dihydroxyphenylethyleneglycol <=> 3,4-Dihydroxymandelaldehyde. 3,4-Dihydroxyphenylethyleneglycol + NAD+ <=> 3,4-Dihydroxymandelaldehyde + NADH + H+ (R04880, EC 1.1.1.1). Catalysed by alcohol dehydrogenase, propanol-preferring: PP769_10250.

Name of this pathway: Tyrosine metabolism - Candidatus Nitrospira allomarina
KEGG pathway nall00350
Class: Metabolism > Amino acid metabolism
